# Chromatin organisation > histone chaperone activities > histone chaperone (NAP)

Organism: Capsicum annuum
Source: MapMan bin assignment (PLAZA 5.0)

Genes assigned to this bin (2):
- CAN.G1583.2
- CAN.G862.4

Identifier: 12.2.6
Parent bin: Chromatin organisation > histone chaperone activities
